Organism: Cardamine hirsuta
Source: MapMan bin assignment (PLAZA 5.0)

Genes assigned to this bin (1):
- CARHR192090

MapMan bin: Protein homeostasis > protein quality control > Hsp60 chaperone system > Hsp60-co-chaperone (Hsp20)
Identifier: 19.1.7.2
Parent bin: Protein homeostasis > protein quality control > Hsp60 chaperone system
